MapMan bin: Cell cycle organisation > organellar DNA replication > single-stranded DNA (ssDNA) maintenance > ssDNA-binding protein (OSB)
Species: Oryza sativa Kitaake
Database: MapMan bin assignment (PLAZA 5.0)
Identifier: 13.5.5.2
Parent bin: Cell cycle organisation > organellar DNA replication > single-stranded DNA (ssDNA) maintenance

Genes assigned to this bin (3):
- OsKitaake01g472100
- OsKitaake03g255400
- OsKitaake03g265000
